Galactose metabolism - Pseudomonas poae
KEGG pathway ppz00052
Organism: Pseudomonas poae (Prokaryotes > Bacteria > other Gammaproteobacteria > Pseudomonas)
The steps and any description are KEGG's general ones. This genome's genes are matched to them by orthology.
Class: Metabolism > Carbohydrate metabolism

[Galactonate degradation, De Ley-Doudoroff pathway, galactonate => glycerate-3P (module M00552, complete in this genome)]
(1) D-Galactonate => 2-Dehydro-3-deoxy-D-galactonate. D-Galactonate <=> 2-Dehydro-3-deoxy-D-galactonate + H2O (R03033, EC 4.2.1.6). Catalysed by galactonate dehydratase: H045_21275.
(2) 2-Dehydro-3-deoxy-D-galactonate => 2-Dehydro-3-deoxy-6-phospho-D-galactonate. ATP + 2-Dehydro-3-deoxy-D-galactonate <=> ADP + 2-Dehydro-3-deoxy-6-phospho-D-galactonate (R03387, EC 2.7.1.58). Catalysed by 2-dehydro-3-deoxygalactonokinase: H045_21265.
(3) 2-Dehydro-3-deoxy-6-phospho-D-galactonate => D-Glyceraldehyde 3-phosphate. 2-Dehydro-3-deoxy-6-phospho-D-galactonate <=> Pyruvate + D-Glyceraldehyde 3-phosphate (R01064, EC 4.1.2.21). Catalysed by 2-dehydro-3-deoxyphosphogalactonate aldolase: H045_21270.
(4) D-Glyceraldehyde 3-phosphate => 3-Phospho-D-glyceroyl phosphate. D-Glyceraldehyde 3-phosphate + Orthophosphate + NAD+ <=> 3-Phospho-D-glyceroyl phosphate + NADH + H+ (R01061, EC 1.2.1.12). Catalysed by glyceraldehyde 3-phosphate dehydrogenase (phosphorylating): H045_04345, H045_15690.
(5) 3-Phospho-D-glyceroyl phosphate => 3-Phospho-D-glycerate. ATP + 3-Phospho-D-glycerate <=> ADP + 3-Phospho-D-glyceroyl phosphate (R01512, EC 2.7.2.3). Catalysed by phosphoglycerate kinase: pgk (H045_18845).

[Galactose degradation, Leloir pathway, galactose => alpha-D-glucose-1P (module M00632, partly present)]
(1) D-Galactose <=> alpha-D-Galactose (R10619, EC 5.1.3.3). Catalysed by aldose 1-epimerase: H045_10360, H045_11840.
(2) alpha-D-Galactose => alpha-D-Galactose 1-phosphate. Reaction R01092. No gene is listed for this step.
(3) alpha-D-Galactose 1-phosphate + UDP-glucose <=> UDP-alpha-D-galactose + D-Glucose 1-phosphate. Reaction R00955. No gene is listed for this step.
(4) UDP-alpha-D-galactose <=> UDP-glucose. UDP-glucose <=> UDP-alpha-D-galactose (R00291, EC 5.1.3.2). Catalysed by UDP-glucose 4-epimerase: H045_23275.

[Further reactions]
- alpha-D-Glucose <=> alpha-D-Glucose 6-phosphate. ATP + alpha-D-Glucose <=> ADP + alpha-D-Glucose 6-phosphate (R01786, EC 2.7.1.2). Catalysed by glucokinase: glk (H045_15680).
- D-Glucose 1-phosphate <=> UDP-glucose. UTP + D-Glucose 1-phosphate <=> Diphosphate + UDP-glucose (R00289, EC 2.7.7.9). Catalysed by UTP--glucose-1-phosphate uridylyltransferase: H045_08470.
- D-Glucose 1-phosphate <=> alpha-D-Glucose 6-phosphate (R00959, EC 5.4.2.2). Catalysed by phosphoglucomutase: H045_08000; phosphomannomutase / phosphoglucomutase: H045_20235.

[Compounds on the reference map, across all species]
UDP-glucose; D-Glucose; UDP-alpha-D-galactose; D-Fructose 6-phosphate; Sucrose; D-Fructose; D-Glucose 1-phosphate; Glycerone phosphate; Glycerol; D-Glyceraldehyde 3-phosphate; D-Galactose; myo-Inositol; D-Mannose; Lactose; alpha-D-Glucose; alpha-D-Galactose 1-phosphate; Raffinose; D-Glyceraldehyde; alpha-D-Glucose 6-phosphate; D-Sorbitol; D-Tagatose; D-Galactonate; alpha-D-Galactose; D-Tagatose 6-phosphate; D-Galactose 6-phosphate; N-Acetyl-D-galactosamine; 2-Dehydro-3-deoxy-D-galactonate; alpha-D-Galactosyl-(1->3)-1D-myo-inositol; 2-Dehydro-3-deoxy-6-phospho-D-galactonate; Stachyose; Galactitol; D-Galactosamine; D-Galactono-1,5-lactone; D-Galactono-1,4-lactone; UDP-alpha-D-galactofuranose; D-Tagatose 1,6-bisphosphate; Lactose 6'-phosphate; Melibiitol; Epimelibiose; 3-beta-D-Galactosyl-sn-glycerol; Melibiose; D-Gal alpha 1->6D-Gal alpha 1->6D-Glucose; Galactan; Galactitol 1-phosphate; N-Acetyl-D-galactosamine 6-phosphate; D-Galactosamine 6-phosphate

[Modules complete in this genome]
- Galactonate degradation, De Ley-Doudoroff pathway, galactonate => glycerate-3P (M00552)

[Related pathways]
- Glycolysis / Gluconeogenesis; Pentose phosphate pathway; Pentose and glucuronate interconversions; Fructose and mannose metabolism; Amino sugar and nucleotide sugar metabolism
